Pathway: Nicotinate and nicotinamide metabolism - Coprinopsis cinerea (gray shag)
KEGG pathway cci00760
Organism: Coprinopsis cinerea (gray shag) (Eukaryotes > Fungi > Basidiomycetes > Agaricomycetes)
The steps and any description are KEGG's general ones. This genome's genes are matched to them by orthology.
Class: Metabolism > Metabolism of cofactors and vitamins

## NAD biosynthesis, aspartate => quinolinate => NAD (module M00115, partly present)
1) L-Aspartate => Iminoaspartate. Reaction R00481 or R07410 or R07407. No gene is listed for this step.
2) Iminoaspartate => Quinolinate. Reaction R04292. No gene is listed for this step.
3) Quinolinate => Nicotinate D-ribonucleotide. Nicotinate D-ribonucleotide + Diphosphate + CO2 <=> Quinolinate + 5-Phospho-alpha-D-ribose 1-diphosphate (R03348, EC 2.4.2.19). Catalysed by nicotinate-nucleotide pyrophosphorylase (carboxylating): CC1G_00160.
4) Nicotinate D-ribonucleotide <=> Deamino-NAD+. ATP + Nicotinate D-ribonucleotide <=> Diphosphate + Deamino-NAD+ (R03005, EC 2.7.7.1, 2.7.7.18). Catalysed by nicotinamide mononucleotide adenylyltransferase: CC1G_09352.
5) Deamino-NAD+ => NAD+. ATP + Deamino-NAD+ + L-Glutamine + H2O <=> AMP + Diphosphate + NAD+ + L-Glutamate (R00257, EC 6.3.5.1). Catalysed by NAD+ synthase (glutamine-hydrolysing): CC1G_14836.

## Further reactions
* Succinate semialdehyde => Succinate. Succinate semialdehyde + NAD+ + H2O <=> Succinate + NADH + H+ (R00713, EC 1.2.1.16). Catalysed by succinate-semialdehyde dehydrogenase / glutarate-semialdehyde dehydrogenase: CC1G_01449.
* Succinate semialdehyde => Succinate. Succinate semialdehyde + NADP+ + H2O <=> Succinate + NADPH + H+ (R00714, EC 1.2.1.16, 1.2.1.79). Catalysed by succinate-semialdehyde dehydrogenase / glutarate-semialdehyde dehydrogenase: CC1G_01449.
* Nicotinate D-ribonucleotide <=> Nicotinate. Nicotinate D-ribonucleotide + Diphosphate + ADP + Orthophosphate <=> Nicotinate + 5-Phospho-alpha-D-ribose 1-diphosphate + ATP + H2O + H+ (R01724, EC 6.3.4.21). Catalysed by nicotinate phosphoribosyltransferase: CC1G_13504.
* Nicotinate D-ribonucleotide => Nicotinate D-ribonucleoside. Nicotinate D-ribonucleotide + H2O <=> Nicotinate D-ribonucleoside + Orthophosphate (R03346, EC 3.1.3.5, 3.1.3.-). Catalysed by 5'-nucleotidase: CC1G_09018, CC1G_05151; pyrimidine and pyridine-specific 5'-nucleotidase: CC1G_06504, CC1G_00381.
* Nicotinate D-ribonucleoside <=> Nicotinate. Nicotinate D-ribonucleoside + Orthophosphate <=> Nicotinate + alpha-D-Ribose 1-phosphate + H+ (R02295, EC 2.4.2.1). Catalysed by purine-nucleoside phosphorylase: CC1G_09831.
* Nicotinate D-ribonucleoside => Nicotinate D-ribonucleotide. Nicotinate D-ribonucleotide + ADP <=> Nicotinate D-ribonucleoside + ATP (R03347, EC 2.7.1.173). Catalysed by nicotinamide/nicotinate riboside kinase: CC1G_02035, CC1G_12108.
* Deamino-NAD+ => Nicotinate D-ribonucleotide. Deamino-NAD+ + H2O <=> AMP + Nicotinate D-ribonucleotide (R03004, EC 3.6.1.22). Catalysed by NAD+ diphosphatase: CC1G_06879.
* NAD+ => Nicotinamide D-ribonucleotide. NAD+ + H2O <=> AMP + Nicotinamide D-ribonucleotide (R00103, EC 3.6.1.22). Catalysed by NAD+ diphosphatase: CC1G_06879.
* Nicotinamide D-ribonucleotide <=> NAD+. ATP + Nicotinamide D-ribonucleotide <=> Diphosphate + NAD+ (R00137, EC 2.7.7.1, 2.7.7.18). Catalysed by nicotinamide mononucleotide adenylyltransferase: CC1G_09352.
* NAD+ => NADP+. ATP + NAD+ <=> ADP + NADP+ (R00104, EC 2.7.1.23). Catalysed by NAD+ kinase: CC1G_07388.
* NAD+ => Nicotinamide. NAD+ + Histone N6-acetyl-L-lysine + H2O <=> Nicotinamide + Histone-L-lysine + O-Acetyl-ADP-ribose + H+ (R10633, EC 2.3.1.286). Catalysed by NAD-dependent protein deacetylase SIR2: CC1G_08055, CC1G_00984; NAD-dependent protein deacetylase/lipoamidase sirtuin 4: CC1G_00868; NAD-dependent protein deacetylase sirtuin 5: CC1G_09430, CC1G_06234, CC1G_00083.
* NAD+ => Nicotinamide. NAD+ + Protein N6-acetyl-L-lysine + H2O <=> Nicotinamide + Protein lysine + O-Acetyl-ADP-ribose + H+ (R10634, EC 2.3.1.286). Catalysed by NAD-dependent protein deacetylase SIR2: CC1G_08055, CC1G_00984; NAD-dependent protein deacetylase/lipoamidase sirtuin 4: CC1G_00868; NAD-dependent protein deacetylase sirtuin 5: CC1G_09430, CC1G_06234, CC1G_00083.
* NAD+ <=> NADP+. NADPH + NAD+ + H+ <=> NADP+ + NADH + H+ (R13176, EC 7.1.1.1). Catalysed by proton-translocating NAD(P)+ transhydrogenase: CC1G_04223.
* Nicotinamide D-ribonucleotide => Nicotinamide-beta-riboside. Nicotinamide D-ribonucleotide + H2O <=> Nicotinamide-beta-riboside + Orthophosphate (R02323, EC 3.1.3.5, 3.1.3.-). Catalysed by 5'-nucleotidase: CC1G_09018, CC1G_05151; pyrimidine and pyridine-specific 5'-nucleotidase: CC1G_06504, CC1G_00381.
* Nicotinamide-beta-riboside <=> Nicotinamide. Nicotinamide-beta-riboside + Orthophosphate <=> Nicotinamide + alpha-D-Ribose 1-phosphate (R02294, EC 2.4.2.1). Catalysed by purine-nucleoside phosphorylase: CC1G_09831.
* Nicotinamide-beta-riboside => Nicotinamide D-ribonucleotide. ATP + Nicotinamide-beta-riboside <=> ADP + Nicotinamide D-ribonucleotide (R02324, EC 2.7.1.22). Catalysed by nicotinamide/nicotinate riboside kinase: CC1G_02035, CC1G_12108.
